Chorismate biosynthesis in Rhodospirillum centenum SW

Class: Metabolic intermediate biosynthesis. Proteins placed by automatic annotation (unreviewed entries).

Sub-pathway: chorismate from D-erythrose 4-phosphate and phosphoenolpyruvate
Step 2 of 7: 3-dehydroquinate synthase (EC 4.2.3.4). Genes: aroB (RC1_2675, B6IUW8)
  7-phospho-2-dehydro-3-deoxy-D-arabino-heptonate = 3-dehydroquinate + phosphate [RHEA:21968]
Step 3 of 7: 3-dehydroquinate dehydratase (EC 4.2.1.10). Genes: aroQ (RC1_0930, B6ISC2)
  3-dehydroquinate = 3-dehydroshikimate + H2O [RHEA:21096]
Step 4 of 7: shikimate dehydrogenase (NADP(+)) (EC 1.1.1.25). Genes: aroE (RC1_2801, B6IV49)
  shikimate + NADP(+) = 3-dehydroshikimate + NADPH + H(+) [RHEA:17737]
Step 5 of 7: shikimate kinase (EC 2.7.1.71). Genes: aroK (RC1_2676, B6IUW9)
  shikimate + ATP = 3-phosphoshikimate + ADP + H(+) [RHEA:13121]
Step 6 of 7: 3-phosphoshikimate 1-carboxyvinyltransferase (EC 2.5.1.19). Genes: aroA (RC1_2492, B6IUQ0)
  3-phosphoshikimate + phosphoenolpyruvate = 5-O-(1-carboxyvinyl)-3-phosphoshikimate + phosphate [RHEA:21256]
